Organism: Brassica oleracea
Source: MapMan bin assignment (PLAZA 5.0)

Topoisomerase-VI complex (6):
BolC1t03666H, BolC1t05139H, BolC7t44835H, BolC8t47322H, BolC9t53629H, BolC9t54593H

Accessory protein (1):
BolC3t15845H

Accessory protein (2):
BolC9t57827H, BolC2t07497H

Accessory protein (2):
BolC5t28826H BolC7t43677H

Accessory protein (1):
BolC5t29286H

MapMan bin: Cell cycle organisation > mitosis and meiosis > meiotic recombination > meiotic double strand break initiation
Identifier: 13.3.5.2
Parent bin: Cell cycle organisation > mitosis and meiosis > meiotic recombination
Child terms with annotated genes: Cell cycle organisation > mitosis and meiosis > meiotic recombination > meiotic double strand break initiation > meiotic topoisomerase-VI complex (6); Cell cycle organisation > mitosis and meiosis > meiotic recombination > meiotic double strand break initiation > accessory protein (PRD1/MEI1) (1); Cell cycle organisation > mitosis and meiosis > meiotic recombination > meiotic double strand break initiation > accessory protein (PRD2/MEI4) (2); Cell cycle organisation > mitosis and meiosis > meiotic recombination > meiotic double strand break initiation > accessory protein (PRD3/PAIR1) (2); Cell cycle organisation > mitosis and meiosis > meiotic recombination > meiotic double strand break initiation > accessory protein (DFO) (1)
